RNA biosynthesis > RNA polymerase II-dependent transcription > transcription termination > R-loop removal > plastidial DNA:RNA hybrid helicase (RHON1)
Setaria viridis, MapMan bin assignment (PLAZA 5.0)

Identifier: 15.3.6.2.4
Parent bin: RNA biosynthesis > RNA polymerase II-dependent transcription > transcription termination > R-loop removal

Genes assigned to this bin (1):
- LOC117841483 (SAP-like protein BP-73)
